Tetrahydrofolate biosynthesis in Pasteurella testudinis DSM 23072

Class: Cofactor biosynthesis. Proteins placed by automatic annotation (unreviewed entries).

Sub-pathway: 2-amino-4-hydroxy-6-hydroxymethyl-7,8-dihydropteridine diphosphate from 7,8-dihydroneopterin triphosphate
Step 3 of 4: dihydroneopterin aldolase (EC 4.1.2.25); 7,8-dihydroneopterin epimerase (EC 5.1.99.8). Genes: SAMN05660772_01138 (A0A1W1V4E4)
  7,8-dihydroneopterin = 6-hydroxymethyl-7,8-dihydropterin + glycolaldehyde [RHEA:10540]
  7,8-dihydroneopterin = 7,8-dihydromonapterin [RHEA:45328]

Sub-pathway: 7,8-dihydrofolate from 2-amino-4-hydroxy-6-hydroxymethyl-7,8-dihydropteridine diphosphate and 4-aminobenzoate
Step 1 of 2: dihydropteroate synthase (EC 2.5.1.15). Genes: SAMN05660772_01442 (A0A1W1V976)
  (7,8-dihydropterin-6-yl)methyl diphosphate + 4-aminobenzoate = 7,8-dihydropteroate + diphosphate [RHEA:19949]
Step 2 of 2: tetrahydrofolate synthase (EC 6.3.2.17); dihydrofolate synthase (EC 6.3.2.12). Genes: SAMN05660772_01635 (A0A1W1UH97)
  (6S)-5,6,7,8-tetrahydrofolyl-(gamma-L-Glu)(n) + L-glutamate + ATP = (6S)-5,6,7,8-tetrahydrofolyl-(gamma-L-Glu)(n+1) + ADP + phosphate + H(+) [RHEA:10580]
  7,8-dihydropteroate + L-glutamate + ATP = 7,8-dihydrofolate + ADP + phosphate + H(+) [RHEA:23584]
  10-formyltetrahydrofolyl-(gamma-L-Glu)(n) + L-glutamate + ATP = 10-formyltetrahydrofolyl-(gamma-L-Glu)(n+1) + ADP + phosphate + H(+) [RHEA:51904]
  (6R)-5,10-methylenetetrahydrofolyl-(gamma-L-Glu)(n) + L-glutamate + ATP = (6R)-5,10-methylenetetrahydrofolyl-(gamma-L-Glu)(n+1) + ADP + phosphate + H(+) [RHEA:51912]

Sub-pathway: 5,6,7,8-tetrahydrofolate from 7,8-dihydrofolate
Step 1 of 1: dihydrofolate reductase (EC 1.5.1.3). Genes: SAMN05660772_02222 (A0A1W1UQ28)
  (6S)-5,6,7,8-tetrahydrofolate + NADP(+) = 7,8-dihydrofolate + NADPH + H(+) [RHEA:15009]

Not placed at a step:
Other members. Genes: SAMN05660772_01342 (A0A1W1V8H3)
